AMP biosynthesis via de novo pathway in Pelusios castaneus

Class: Purine metabolism. Proteins placed by automatic annotation (unreviewed entries).

Sub-pathway: AMP from IMP
Step 1 of 2: adenylosuccinate synthase (EC 6.3.4.4). Genes: ENSPCEG00000000774.1 (A0A8C8R6L1), ADSS (A0A8C8R869)
  IMP + L-aspartate + GTP = N(6)-(1,2-dicarboxyethyl)-AMP + GDP + phosphate + 2 H(+) [RHEA:15753]
Step 2 of 2: adenylosuccinate lyase (EC 4.3.2.2). Genes: ENSPCEG00000002804.1 (A0A8C8RDE5)
  N(6)-(1,2-dicarboxyethyl)-AMP = fumarate + AMP [RHEA:16853]
  (2S)-2-[5-amino-1-(5-phospho-beta-D-ribosyl)imidazole-4-carboxamido]succinate = 5-amino-1-(5-phospho-beta-D-ribosyl)imidazole-4-carboxamide + fumarate [RHEA:23920]
